Cyanoamino acid metabolism - Alistipes dispar
KEGG pathway ada00460
Organism: Alistipes dispar (Prokaryotes > Bacteria > Bacteroidota > Alistipes)
Projected from a reference pathway through KEGG orthologs, so not all of it need apply to this organism.
Class: Metabolism > Metabolism of other amino acids

Reactions
L-Aspartate => L-Asparagine. ATP + L-Aspartate + Ammonia <=> AMP + Diphosphate + L-Asparagine (R00483, EC 6.3.1.1). Catalysed by aspartate--ammonia ligase: asnA (A5CPEGH6_08390).
L-Asparagine => L-Aspartate. L-Asparagine + H2O <=> L-Aspartate + Ammonia (R00485, EC 3.5.1.1). Catalysed by L-asparaginase: A5CPEGH6_12380.
Dhurrin => (S)-4-Hydroxymandelonitrile. Dhurrin + H2O <=> (S)-4-Hydroxymandelonitrile + beta-D-Glucose (R10035, EC 3.2.1.21). Catalysed by beta-glucosidase: A5CPEGH6_21390.
Glycine <=> L-Serine. 5,10-Methylenetetrahydrofolate + Glycine + H2O <=> Tetrahydrofolate + L-Serine (R00945, EC 2.1.2.1). Catalysed by glycine hydroxymethyltransferase: glyA (A5CPEGH6_21860).
Prunasin => Mandelonitrile. Prunasin + H2O <=> Mandelonitrile + D-Glucose (R02558, EC 3.2.1.21). Catalysed by beta-glucosidase: A5CPEGH6_21390.
Amygdalin => Prunasin. Prunasin + D-Glucose <=> Amygdalin + H2O (R02985, EC 3.2.1.21). Catalysed by beta-glucosidase: A5CPEGH6_21390.
Lotaustralin => (2R)-2-Hydroxy-2-methylbutanenitrile. Lotaustralin + H2O <=> (2R)-2-Hydroxy-2-methylbutanenitrile + beta-D-Glucose (R10039, EC 3.2.1.21). Catalysed by beta-glucosidase: A5CPEGH6_21390.
Linamarin => Acetone cyanohydrin. Linamarin + H2O <=> Acetone cyanohydrin + beta-D-Glucose (R10040, EC 3.2.1.21). Catalysed by beta-glucosidase: A5CPEGH6_21390.
